A KEGG organism pathway
Organism: Candidatus Planktophila vernalis (Prokaryotes > Bacteria > Actinomycetota > Planktophila)
Genes are placed on KEGG's reference pathway by orthology. The organism may not use every step.

Genes:
* A7sIIA15_04135: anthranilate synthase component I [K01657; EC 4.1.3.27]
* A7sIIA15_04420: 3-deoxy-7-phosphoheptulonate synthase [K01626; EC 2.5.1.54]
* A7sIIA15_01910: putative spermidine/putrescine transport system substrate-binding protein [K02055]
* A7sIIA15_01900: putative spermidine/putrescine transport system permease protein [K02053]
* A7sIIA15_01905: putative spermidine/putrescine transport system permease protein [K02054]
* A7sIIA15_01895: putative spermidine/putrescine transport system ATP-binding protein [K02052]
* A7sIIA15_01235: ABC-type branched-chain amino acid transport systems, periplasmic component [K01999]
* A7sIIA15_04070: branched-chain amino acid transport system substrate-binding protein [K01999]
* A7sIIA15_01225: branched-chain amino acid transport system permease protein [K01997]
* A7sIIA15_04065: branched-chain amino acid transport system permease protein [K01997]
* A7sIIA15_01230: branched-chain amino acid transport system permease protein [K01998]
* A7sIIA15_04060: branched-chain amino acid transport system permease protein [K01998]
* A7sIIA15_01215: branched-chain amino acid transport system ATP-binding protein [K01995]
* A7sIIA15_04055: branched-chain amino acid transport system ATP-binding protein [K01995]
* A7sIIA15_01220: branched-chain amino acid transport system ATP-binding protein [K01996]
* A7sIIA15_04050: branched-chain amino acid transport system ATP-binding protein [K01996]
* A7sIIA15_02955: long-chain acyl-CoA synthetase [K01897; EC 6.2.1.3]
* A7sIIA15_00305: CRP/FNR family transcriptional regulator, anaerobic regulatory protein [K10914]
* A7sIIA15_04580: diaminohydroxyphosphoribosylaminopyrimidine deaminase / 5-amino-6-(5-phosphoribosylamino)uracil reductase [K11752; EC 3.5.4.26, 1.1.1.193]
* A7sIIA15_00215: bacterial/archaeal transporter family-2 protein [K09936]
* A7sIIA15_02000: peptide/nickel transport system ATP-binding protein [K02031]
* A7sIIA15_06985: YidC/Oxa1 family membrane protein insertase [K03217]
* A7sIIA15_00930: preprotein translocase subunit SecE [K03073]
* A7sIIA15_03970: preprotein translocase subunit SecG [K03075]
* A7sIIA15_01105: preprotein translocase subunit SecY [K03076]
* A7sIIA15_05490: preprotein translocase subunit SecA [K03070; EC 7.4.2.8]
* A7sIIA15_02760: fused signal recognition particle receptor [K03110]
* A7sIIA15_02775: signal recognition particle subunit SRP54 [K03106; EC 3.6.5.4]

Name of this pathway: Quorum sensing - Candidatus Planktophila vernalis
KEGG pathway pvn02024
Class: Cellular Processes > Cellular community - prokaryotes
